A KEGG organism pathway
Organism: Halorubrum salinarum (Prokaryotes > Archaea > Methanobacteriota > Halorubrum)
The steps and any description are KEGG's general ones. This genome's genes are matched to them by orthology.

[Reaction sequence 1]
(1) Glycerone phosphate <=> D-Glyceraldehyde 3-phosphate. D-Glyceraldehyde 3-phosphate <=> Glycerone phosphate (R01015, EC 5.3.1.1). Catalysed by triosephosphate isomerase (TIM): tpiA (HPS36_02715).
(2) D-Glyceraldehyde 3-phosphate <=> 3-Phospho-D-glyceroyl phosphate. D-Glyceraldehyde 3-phosphate + Orthophosphate + NAD+ <=> 3-Phospho-D-glyceroyl phosphate + NADH + H+ (R01061, EC 1.2.1.12, 1.2.1.59). Catalysed by glyceraldehyde 3-phosphate dehydrogenase (phosphorylating): gap (HPS36_08435); glyceraldehyde-3-phosphate dehydrogenase (NAD(P)+) (phosphorylating): HPS36_12190. Alternatively: D-Glyceraldehyde 3-phosphate + Orthophosphate + NADP+ <=> 3-Phospho-D-glyceroyl phosphate + NADPH + H+ (R01063, EC 1.2.1.59). Catalysed by glyceraldehyde-3-phosphate dehydrogenase (NAD(P)+) (phosphorylating): HPS36_12190.
(3) 3-Phospho-D-glyceroyl phosphate <=> 3-Phospho-D-glycerate. ATP + 3-Phospho-D-glycerate <=> ADP + 3-Phospho-D-glyceroyl phosphate (R01512, EC 2.7.2.3). Catalysed by phosphoglycerate kinase: HPS36_08430.
(4) 3-Phospho-D-glycerate <=> 2-Phospho-D-glycerate. 2-Phospho-D-glycerate <=> 3-Phospho-D-glycerate (R01518, EC 5.4.2.12). Catalysed by 2,3-bisphosphoglycerate-independent phosphoglycerate mutase: HPS36_12130.
(5) 2-Phospho-D-glycerate <=> Phosphoenolpyruvate. 2-Phospho-D-glycerate <=> Phosphoenolpyruvate + H2O (R00658, EC 4.2.1.11). Catalysed by enolase 1/2/3: eno (HPS36_11265).
(6) Phosphoenolpyruvate => Pyruvate. ATP + Pyruvate <=> ADP + Phosphoenolpyruvate (R00200, EC 2.7.1.40). Catalysed by pyruvate kinase: pyk (HPS36_03255).

[Reaction sequence 2]
(1) Pyruvate + Thiamin diphosphate => 2-(alpha-Hydroxyethyl)thiamine diphosphate. Pyruvate + Thiamin diphosphate <=> 2-(alpha-Hydroxyethyl)thiamine diphosphate + CO2 (R00014, EC 1.2.4.1). Catalysed by pyruvate dehydrogenase E1 component subunit alpha: HPS36_01820, pdhA (HPS36_06030); pyruvate dehydrogenase E1 component subunit beta: HPS36_06025.
(2) 2-(alpha-Hydroxyethyl)thiamine diphosphate + Enzyme N6-(lipoyl)lysine <=> [Dihydrolipoyllysine-residue acetyltransferase] S-acetyldihydrolipoyllysine + Thiamin diphosphate (R03270, EC 1.2.4.1). Catalysed by pyruvate dehydrogenase E1 component subunit alpha: HPS36_01820, pdhA; pyruvate dehydrogenase E1 component subunit beta: HPS36_06025.
(3) [Dihydrolipoyllysine-residue acetyltransferase] S-acetyldihydrolipoyllysine <=> Acetyl-CoA + Enzyme N6-(dihydrolipoyl)lysine. Acetyl-CoA + Enzyme N6-(dihydrolipoyl)lysine <=> CoA + [Dihydrolipoyllysine-residue acetyltransferase] S-acetyldihydrolipoyllysine (R02569, EC 2.3.1.12). Catalysed by pyruvate dehydrogenase E2 component (dihydrolipoyllysine-residue acetyltransferase): HPS36_06020.
- Alternative to steps 1-3: Pyruvate => Acetyl-CoA. Pyruvate + CoA + NAD+ <=> Acetyl-CoA + CO2 + NADH + H+ (R00209, EC 1.2.1.104). Catalysed by pyruvate dehydrogenase E1 component subunit alpha: HPS36_01820, pdhA; pyruvate dehydrogenase E1 component subunit beta: HPS36_06025; dihydrolipoyl dehydrogenase: lpdA (HPS36_06015); pyruvate dehydrogenase E2 component (dihydrolipoyllysine-residue acetyltransferase): HPS36_06020. Alternatively: 2 Reduced ferredoxin + Acetyl-CoA + CO2 + 2 H+ <=> 2 Oxidized ferredoxin + Pyruvate + CoA (R01196, EC 1.2.7.1, 1.2.7.11). Catalysed by pyruvate ferredoxin oxidoreductase alpha subunit: HPS36_02265; pyruvate ferredoxin oxidoreductase beta subunit: HPS36_02270; 2-oxoglutarate/2-oxoacid ferredoxin oxidoreductase subunit alpha: HPS36_02415; 2-oxoglutarate/2-oxoacid ferredoxin oxidoreductase subunit beta: HPS36_02420.
(4) Enzyme N6-(dihydrolipoyl)lysine <=> Enzyme N6-(lipoyl)lysine. Enzyme N6-(dihydrolipoyl)lysine + NAD+ <=> Enzyme N6-(lipoyl)lysine + NADH + H+ (R07618, EC 1.8.1.4). Catalysed by dihydrolipoyl dehydrogenase: lpdA.

[Reaction sequence 3 (genes listed for only part of it)]
(1) alpha-D-Glucose => alpha-D-Glucose 6-phosphate. ATP + alpha-D-Glucose <=> ADP + alpha-D-Glucose 6-phosphate (R01786, EC 2.7.1.2). Catalysed by glucokinase: HPS36_06545.
(2) alpha-D-Glucose 6-phosphate <=> D-Fructose 6-phosphate (R13199, EC 5.3.1.9). Catalysed by glucose-6-phosphate isomerase: HPS36_10805.
(3) D-Fructose 6-phosphate => D-Fructose 1,6-bisphosphate. Reaction R00756 or R05805. No gene is listed for this step.
(4) D-Fructose 1,6-bisphosphate <=> Glycerone phosphate + D-Glyceraldehyde 3-phosphate (R01068, EC 4.1.2.13). Catalysed by fructose-bisphosphate aldolase, class I: HPS36_08225; fructose-bisphosphate aldolase / 2-amino-3,7-dideoxy-D-threo-hept-6-ulosonate synthase: HPS36_14190.
(5) Glycerone phosphate <=> D-Glyceraldehyde 3-phosphate. Reaction R01015 (tpiA), as in step 1 of reaction sequence 1.
(6) D-Glyceraldehyde 3-phosphate <=> 3-Phospho-D-glyceroyl phosphate. Reaction R01061 (gap, HPS36_12190), as in step 2 of reaction sequence 1. Alternatively: Reaction R01063 (HPS36_12190), as in step 2 of reaction sequence 1.
(7) 3-Phospho-D-glyceroyl phosphate <=> 3-Phospho-D-glycerate. Reaction R01512 (HPS36_08430), as in step 3 of reaction sequence 1.
(8) 3-Phospho-D-glycerate <=> 2-Phospho-D-glycerate. Reaction R01518 (HPS36_12130), as in step 4 of reaction sequence 1.
(9) 2-Phospho-D-glycerate <=> Phosphoenolpyruvate. Reaction R00658 (eno), as in step 5 of reaction sequence 1.
(10) Phosphoenolpyruvate => Pyruvate. Reaction R00200 (pyk), as in step 6 of reaction sequence 1.

[Further reactions]
- D-Fructose 1,6-bisphosphate => D-Fructose 6-phosphate. D-Fructose 1,6-bisphosphate + H2O <=> D-Fructose 6-phosphate + Orthophosphate (R00762, EC 3.1.3.11). Catalysed by fructose-1,6-bisphosphatase I: HPS36_08230.
- beta-D-Glucose => beta-D-Glucose 6-phosphate. ATP + beta-D-Glucose <=> ADP + beta-D-Glucose 6-phosphate (R01600, EC 2.7.1.2). Catalysed by glucokinase: HPS36_06545.
- alpha-D-Glucose 6-phosphate <=> beta-D-Glucose 6-phosphate (R02739, EC 5.3.1.9). Catalysed by glucose-6-phosphate isomerase: HPS36_10805.
- alpha-D-Glucose 6-phosphate <=> beta-D-Fructose 6-phosphate (R02740, EC 5.3.1.9). Catalysed by glucose-6-phosphate isomerase: HPS36_10805.
- Pyruvate <=> Phosphoenolpyruvate. ATP + Pyruvate + H2O <=> AMP + Phosphoenolpyruvate + Orthophosphate (R00199, EC 2.7.9.2). Catalysed by pyruvate, water dikinase: ppsA (HPS36_03140).
- Acetyl-CoA => Acetate. ATP + Acetate + CoA <=> ADP + Acetyl-CoA + Orthophosphate (R00229, EC 6.2.1.13). Catalysed by acetate---CoA ligase (ADP-forming): HPS36_05095.
- Acetate => Acetyl-CoA. ATP + Acetate + CoA <=> AMP + Diphosphate + Acetyl-CoA (R00235, EC 6.2.1.1). Catalysed by acetyl-CoA synthetase: HPS36_13765, acs (HPS36_14240), acs (HPS36_14255).
- Acetaldehyde <=> Acetate. Acetaldehyde + NAD+ + H2O <=> Acetate + NADH + H+ (R00710, EC 1.2.1.3). Catalysed by aldehyde dehydrogenase (NAD+): HPS36_00925, HPS36_01000.
- Ethanol <=> Acetaldehyde. Ethanol + NAD+ <=> Acetaldehyde + NADH + H+ (R00754, EC 1.1.1.1). Catalysed by alcohol dehydrogenase: HPS36_11390.
- D-Glucose 1-phosphate <=> alpha-D-Glucose 6-phosphate (R00959, EC 5.4.2.2). Catalysed by phosphomannomutase / phosphoglucomutase: glmM (HPS36_09000).

[Compounds on the reference map, across all species]
Pyruvate; Acetyl-CoA; D-Glucose; Acetate; Oxaloacetate; Thiamin diphosphate; Phosphoenolpyruvate; Acetaldehyde; D-Fructose 6-phosphate; D-Glucose 1-phosphate; Glycerone phosphate; D-Glyceraldehyde 3-phosphate; (S)-Lactate; 3-Phospho-D-glycerate; beta-D-Glucose; 3-Phospho-D-glyceroyl phosphate; alpha-D-Glucose; D-Fructose 1,6-bisphosphate; Ethanol; 2-Phospho-D-glycerate; alpha-D-Glucose 6-phosphate; 2,3-Bisphospho-D-glycerate; beta-D-Glucose 6-phosphate; Salicin; 2-(alpha-Hydroxyethyl)thiamine diphosphate; Arbutin; Arbutin 6-phosphate; Salicin 6-phosphate; Enzyme N6-(lipoyl)lysine; Enzyme N6-(dihydrolipoyl)lysine; [Dihydrolipoyllysine-residue acetyltransferase] S-acetyldihydrolipoyllysine

This pathway is Glycolysis / Gluconeogenesis - Halorubrum salinarum.
KEGG pathway hsai00010
Class: Metabolism > Carbohydrate metabolism

Glycolysis is the process of converting glucose into pyruvate and generating small amounts of ATP (energy) and NADH (reducing power). It is a central pathway that produces important precursor metabolites: six-carbon compounds of glucose-6P and fructose-6P and three-carbon compounds of glycerone-P, glyceraldehyde-3P, glycerate-3P, phosphoenolpyruvate, and pyruvate. Acetyl-CoA, another important precursor metabolite, is produced by oxidative decarboxylation of pyruvate. When the enzyme genes of this pathway are examined in completely sequenced genomes, the reaction steps of three-carbon compounds from glycerone-P to pyruvate form a conserved core module, which is found in almost all organisms and which sometimes contains operon structures in bacterial genomes. Gluconeogenesis is a synthesis pathway of glucose from noncarbohydrate precursors. It is essentially a reversal of glycolysis with minor variations of alternative paths.

[Modules complete in this genome]
- Glycolysis, core module involving three-carbon compounds (M00002)
- Pyruvate oxidation, pyruvate => acetyl-CoA (M00307)

[Related pathways]
- Citrate cycle (TCA cycle); Pentose phosphate pathway; Starch and sucrose metabolism; Pyruvate metabolism; Propanoate metabolism; Carbon fixation by Calvin cycle
